Organism: Cochleicola gelatinilyticus. Proteins placed by automatic annotation (unreviewed entries).

Sub-pathway: L-serine from 3-phospho-D-glycerate
Step 2 of 3: phosphoserine transaminase (EC 2.6.1.52). Genes: serC (ULVI_11605, A0A167H1Q7)
  O-phospho-L-serine + 2-oxoglutarate = 3-phosphooxypyruvate + L-glutamate [RHEA:14329]
  4-(phosphooxy)-L-threonine + 2-oxoglutarate = (R)-3-hydroxy-2-oxo-4-phosphooxybutanoate + L-glutamate [RHEA:16573]

Pathway: L-serine biosynthesis (amino-acid biosynthesis) in Cochleicola gelatinilyticus.
